Pathway: RNA degradation - Bradyrhizobium sp. BTAi1
KEGG pathway bbt03018
Organism: Bradyrhizobium sp. BTAi1 (Prokaryotes > Bacteria > Alphaproteobacteria > Bradyrhizobium)
Derived from the reference map by orthology, which does not show that the pathway is active here.
Class: Genetic Information Processing > Folding, sorting and degradation

Genes
  nudH (BBta_0411): (Di)nucleoside polyphosphate hydrolase [K08311; EC 3.6.1.-]
  nudH (BBta_0412): (Di)nucleoside polyphosphate hydrolase [K08311; EC 3.6.1.-]
  BBta_4204: RNAse E [K08300; EC 3.1.26.12]
  eno (BBta_4471): enolase [K01689; EC 4.2.1.11]
  pnp (BBta_0062): Polyribonucleotide nucleotidyltransferase [K00962; EC 2.7.7.8]
  BBta_7020: Putative ATP-dependent RNA helicase with P-loop hydrolase domain (rhlE gene) [K11927; EC 5.6.2.7]
  rnr (BBta_4734): RNAse R [K12573; EC 3.1.13.1]
  BBta_4919: Putative DEAD-box cold-shock protein, ATP-independent RNA helicase [K05592; EC 5.6.2.7]
  recQ (BBta_6924): ATP-dependent DNA helicase RecQ [K03654; EC 5.6.2.4]
  rho (BBta_0163): transcription termination factor Rho [K03628]
  BBta_4546: Putative hydrolase of the metallo-beta-lactamase superfamily [K12574; EC 3.1.-.-]
  dnaK (BBta_0191): Chaperone protein dnaK [K04043]
  dnaK (BBta_7790): Chaperone protein dnaK [K04043]
  groEL (BBta_3636): 60 kDa chaperonin (protein Cpn60) (groEL protein) [K04077; EC 5.6.1.7]
  groL (BBta_5285): 60 kDa chaperonin (protein Cpn60) (groEL protein) [K04077; EC 5.6.1.7]
  groEL (BBta_1671): 60 kDa chaperonin (protein Cpn60) (groEL protein) [K04077; EC 5.6.1.7]
  groL (BBta_3034): 60 kDa chaperonin (protein Cpn60) (groEL protein) [K04077; EC 5.6.1.7]
  groEL (BBta_2521): 60 kDa chaperonin (protein Cpn60) [K04077; EC 5.6.1.7]
  hfq (BBta_4073): RNA-binding protein Hfq [K03666]
  BBta_3849: putative Polyphosphate kinase [K00937; EC 2.7.4.1]
  BBta_1858: hypothetical protein [K22468; EC 2.7.4.34]
  BBta_p0130: hypothetical protein [K22468; EC 2.7.4.34]
  BBta_2275: putative poly(A) polymerase [K00970; EC 2.7.7.19]
